Glycolysis in Culicoidibacter larvae

Class: Carbohydrate degradation. Proteins placed by automatic annotation (unreviewed entries).

Sub-pathway: D-glyceraldehyde 3-phosphate and glycerone phosphate from D-glucose
Step 2 of 4: glucose-6-phosphate isomerase (EC 5.3.1.9). Genes: pgi (FEZ08_08715, A0A5R8QA46)
  alpha-D-glucose 6-phosphate = beta-D-fructose 6-phosphate [RHEA:11816]
Step 3 of 4: 6-phosphofructokinase (EC 2.7.1.11). Genes: pfkA (FEZ08_08840, A0A5R8Q990)
  beta-D-fructose 6-phosphate + ATP = beta-D-fructose 1,6-bisphosphate + ADP + H(+) [RHEA:16109]

Sub-pathway: D-glyceraldehyde 3-phosphate from glycerone phosphate
Step 1 of 1: triose-phosphate isomerase (EC 5.3.1.1). Genes: tpiA (FEZ08_01740, A0A5R8QJD1)
  D-glyceraldehyde 3-phosphate = dihydroxyacetone phosphate [RHEA:18585]

Sub-pathway: pyruvate from D-glyceraldehyde 3-phosphate
Step 2 of 5: phosphoglycerate kinase (EC 2.7.2.3). Genes: pgk (FEZ08_01735, A0A5R8QI11)
  (2R)-3-phosphoglycerate + ATP = (2R)-3-phospho-glyceroyl phosphate + ADP [RHEA:14801]
Step 3 of 5: phosphoglycerate mutase (2,3-diphosphoglycerate-dependent) (EC 5.4.2.11); phosphoglycerate mutase (2,3-diphosphoglycerate-independent) (EC 5.4.2.12). Genes: gpmA (FEZ08_01265, A0A5R8QHL1), gpmI (FEZ08_02405, A0A5R8QJ70)
  (2R)-2-phosphoglycerate = (2R)-3-phosphoglycerate [RHEA:15901]
Step 4 of 5: phosphopyruvate hydratase (EC 4.2.1.11). Genes: eno (FEZ08_02450, A0A5R8QHS2)
  (2R)-2-phosphoglycerate = phosphoenolpyruvate + H2O [RHEA:10164]
Step 5 of 5: pyruvate kinase (EC 2.7.1.40). Genes: pyk (FEZ08_08845, A0A5R8QA30)
  pyruvate + ATP = phosphoenolpyruvate + ADP + H(+) [RHEA:18157]
